EMBL GEMs Algoriphagus machipongonensis PR1: Cofactor and Prosthetic Group Biosynthesis
Organism: Algoriphagus machipongonensis PR1
110 reactions and 101 genes.
The model file names no subsystems; reactions are grouped by the subsystem or pathway that their identifiers have in BiGG, VMH, KEGG or MetaCyc, so a group may be only a fragment of its pathway.

1. 4-amino-4-deoxychorismate synthase, EC 2.6.1.85
   Chorismate + L-Glutamine -> 4-amino-4-deoxychorismate + L-Glutamate  (cytosol)
   Genes: WP_008198515.1 and WP_008201630.1

2. 4-aminobenzoate synthase, EC 4.1.3.38
   4-amino-4-deoxychorismate -> 4-Aminobenzoate + H+ + Pyruvate  (cytosol)
   Genes: WP_008199251.1 or WP_008201159.1

3. Dihydropteroate synthase, EC 2.5.1.15
   4-Aminobenzoate + 6-hydroxymethyl-dihydropterin pyrophosphate -> Dihydropteroate + Diphosphate  (cytosol)
   Genes: WP_008202031.1

4. Dihydrofolate synthase, EC 6.3.2.17
   ATP + Dihydropteroate + L-Glutamate -> ADP + 7,8-Dihydrofolate + H+ + Phosphate  (cytosol)
   Genes: WP_008201088.1 or WP_008202031.1

5. Dihydrofolate reductase, EC 1.5.1.3
   7,8-Dihydrofolate + H+ + Nicotinamide adenine dinucleotide phosphate - reduced <-> Nicotinamide adenine dinucleotide phosphate + 5,6,7,8-Tetrahydrofolate  (cytosol)
   Genes: WP_008201244.1 or WP_008202302.1

6. 1-deoxy-D-xylulose 5-phosphate synthase, EC 2.2.1.7
   Glyceraldehyde 3-phosphate + H+ + Pyruvate -> CO2 + 1-deoxy-D-xylulose 5-phosphate  (cytosol)
   Genes: WP_008197784.1

7. 1-deoxy-D-xylulose reductoisomerase, EC 1.1.1.267
   1-deoxy-D-xylulose 5-phosphate + H+ + Nicotinamide adenine dinucleotide phosphate - reduced -> 2-C-methyl-D-erythritol 4-phosphate + Nicotinamide adenine dinucleotide phosphate  (cytosol)
   Genes: WP_008202622.1

8. 2-C-methyl-D-erythritol 4-phosphate cytidylyltransferase, EC 2.7.7.60
   2-C-methyl-D-erythritol 4-phosphate + CTP + H+ -> 4-(cytidine 5'-diphospho)-2-C-methyl-D-erythritol + Diphosphate  (cytosol)
   Genes: WP_008202757.1

9. 4-(cytidine 5'-diphospho)-2-C-methyl-D-erythritol kinase, EC 2.7.1.148
   4-(cytidine 5'-diphospho)-2-C-methyl-D-erythritol + ATP -> 2-phospho-4-(cytidine 5'-diphospho)-2-C-methyl-D-erythritol + ADP + H+  (cytosol)
   Genes: WP_008198771.1

10. 2-C-methyl-D-erythritol 2,4-cyclodiphosphate synthase, EC 4.6.1.12
   2-phospho-4-(cytidine 5'-diphospho)-2-C-methyl-D-erythritol -> 2-C-methyl-D-erythritol 2,4-cyclodiphosphate + CMP  (cytosol)
   Genes: WP_008198561.1

11. 2C-methyl-D-erythritol 2,4 cyclodiphosphate dehydratase
   2-C-methyl-D-erythritol 2,4-cyclodiphosphate + Nicotinamide adenine dinucleotide - reduced -> 1-hydroxy-2-methyl-2-(E)-butenyl 4-diphosphate + H2O + Nicotinamide adenine dinucleotide  (cytosol)
   Genes: WP_008197596.1

12. 1-hydroxy-2-methyl-2-(E)-butenyl 4-diphosphate reductase (dmpp), EC 1.17.1.2
   H+ + 1-hydroxy-2-methyl-2-(E)-butenyl 4-diphosphate + Nicotinamide adenine dinucleotide - reduced -> Dimethylallyl diphosphate + H2O + Nicotinamide adenine dinucleotide  (cytosol)
   Genes: WP_008197706.1 or WP_008199277.1

13. Dimethylallyltranstransferase, EC 2.5.1.1
   Dimethylallyl diphosphate + Isopentenyl diphosphate -> Geranyl diphosphate + Diphosphate  (cytosol)
   Genes: WP_008198655.1 or WP_008202891.1

14. Geranyltranstransferase, EC 2.5.1.10
   Geranyl diphosphate + Isopentenyl diphosphate -> Farnesyl diphosphate + Diphosphate  (cytosol)
   Genes: WP_008198655.1 or WP_008202891.1

15. Heme O synthase, EC 2.5.1.-
   Farnesyl diphosphate + H2O + Protoheme -> Heme O + Diphosphate  (cytosol)
   Genes: WP_008199294.1

16. Octaprenyl pyrophosphate synthase, EC 2.5.1.90
   Farnesyl diphosphate + 5 Isopentenyl diphosphate -> All-trans-Octaprenyl diphosphate + 5 Diphosphate  (cytosol)
   Genes: WP_008198655.1

17. 1,4-dihydroxy-2-naphthoate octaprenyltransferase, EC 2.5.1.74
   1,4-Dihydroxy-2-naphthoate + H+ + All-trans-Octaprenyl diphosphate -> 2-Demethylmenaquinol 8 + CO2 + Diphosphate  (cytosol)
   Genes: WP_008201228.1

18. S-adenosylmethione:2-demthylmenaquinole methyltransferase (menaquinone 8), EC 2.1.1.163
   2-Demethylmenaquinol 8 + S-Adenosyl-L-methionine -> S-Adenosyl-L-homocysteine + H+ + Menaquinol 8  (cytosol)
   Genes: WP_008202255.1 or WP_008202317.1 or WP_040302531.1

19. Undecaprenyl diphosphate synthase, EC 2.5.1, 2.5.1.31, 2.5.1.
   Farnesyl diphosphate + 8 Isopentenyl diphosphate -> 8 Diphosphate + Undecaprenyl diphosphate  (cytosol)
   Genes: WP_083796202.1

20. 1-hydroxy-2-methyl-2-(E)-butenyl 4-diphosphate reductase (ipdp), EC 1.17.1.2
   H+ + 1-hydroxy-2-methyl-2-(E)-butenyl 4-diphosphate + Nicotinamide adenine dinucleotide - reduced -> H2O + Isopentenyl diphosphate + Nicotinamide adenine dinucleotide  (cytosol)
   Genes: WP_008197706.1 or WP_008199277.1

21. Pyridoxine 5'-phosphate synthase
   1-deoxy-D-xylulose 5-phosphate + Nicotinamide adenine dinucleotide + O-Phospho-4-hydroxy-L-threonine -> CO2 + H+ + 2 H2O + Nicotinamide adenine dinucleotide - reduced + Pyridoxine 5'-phosphate + Phosphate  (cytosol)
   Genes: WP_008201270.1 or (WP_008198512.1 and WP_008201270.1)

22. Pyridoxine 5'-phosphate oxidase, EC 1.4.3.5
   O2 + Pyridoxine 5'-phosphate -> Hydrogen peroxide + Pyridoxal 5'-phosphate  (cytosol)
   Genes: WP_008200933.1

23. D-alanine transaminase
   D-Alanine + Pyridoxal 5'-phosphate -> Pyridoxamine 5'-phosphate + Pyruvate  (cytosol)
   Genes: WP_008197622.1

24. Hypothetical enyme, EC 3.1.3.74
   H2O + Pyridoxamine 5'-phosphate -> Phosphate + Pyridoxamine  (cytosol)

25. Pyridoxamine 5'-phosphate oxidase, EC 1.4.3.5
   H2O + O2 + Pyridoxamine 5'-phosphate -> Hydrogen peroxide + Ammonium + Pyridoxal 5'-phosphate  (cytosol)
   Genes: WP_008200933.1

26. Alanine transaminase
   L-Alanine + Pyridoxal 5'-phosphate -> Pyridoxamine 5'-phosphate + Pyruvate  (cytosol)
   Genes: WP_008197622.1

27. Pyridoxal 5-phosphate phosphatase, EC 3.1.3.74
   H2O + Pyridoxal 5'-phosphate -> Phosphate + Pyridoxal  (cytosol)
   Genes: WP_008198625.1

28. Pyridoxal kinase, EC 2.7.1.35
   ATP + Pyridoxal -> ADP + H+ + Pyridoxal 5'-phosphate  (cytosol)

29. Pyridoxine 5-phosphate phosphatase, EC 3.1.3.74
   H2O + Pyridoxine 5'-phosphate -> Phosphate + Pyridoxine  (cytosol)
   Genes: WP_008198625.1

30. Glutamyl-tRNA synthetase, EC 6.1.1.24
   ATP + L-Glutamate + TRNA (Glu) -> AMP + L-Glutamyl-tRNA(Glu) + Diphosphate  (cytosol)
   Genes: WP_008198483.1 or WP_008200489.1

31. Glutamyl-tRNA reductase, EC 1.2.1.70
   L-Glutamyl-tRNA(Glu) + H+ + Nicotinamide adenine dinucleotide phosphate - reduced -> L-Glutamate 1-semialdehyde + Nicotinamide adenine dinucleotide phosphate + TRNA (Glu)  (cytosol)
   Genes: WP_008202012.1

32. Glutamate-1-semialdehyde aminotransferase, EC 5.4.3.8
   L-Glutamate 1-semialdehyde <-> 5-Amino-4-oxopentanoate  (cytosol)
   Genes: WP_008202053.1

33. Porphobilinogen synthase, EC 4.2.1.24
   2 5-Amino-4-oxopentanoate -> H+ + 2 H2O + Porphobilinogen  (cytosol)
   Genes: WP_008198829.1

34. Hydroxymethylbilane synthase, EC 4.3.1.8
   H2O + 4 Porphobilinogen -> Hydroxymethylbilane + 4 Ammonium  (cytosol)
   Genes: WP_008198871.1

35. Uroporphyrinogen-III synthase, EC 4.2.1.75
   Hydroxymethylbilane -> H2O + Uroporphyrinogen III  (cytosol)
   Genes: WP_008197925.1 or WP_008198359.1 or WP_008203301.1

36. Uroporphyrinogen methyltransferase, EC 2.1.1.107
   2 S-Adenosyl-L-methionine + Uroporphyrinogen III -> 2 S-Adenosyl-L-homocysteine + Dihydrosirohydrochlorin + H+  (cytosol)
   Genes: WP_008197925.1 or WP_008198359.1 or WP_008198360.1

37. Sirohydrochlorin dehydrogenase (NAD), EC 1.3.1.76
   Dihydrosirohydrochlorin + Nicotinamide adenine dinucleotide -> H+ + Nicotinamide adenine dinucleotide - reduced + Sirohydrochlorin  (cytosol)
   Genes: WP_008198359.1 or WP_008198360.1

38. Sirohydrochlorin ferrochelatase, EC 4.99.1.4
   Fe2+ + Sirohydrochlorin -> 3 H+ + Siroheme  (cytosol)
   Genes: WP_008198359.1 or WP_008198360.1

39. Uroporphyrinogen decarboxylase (uroporphyrinogen III), EC 4.1.1.37
   4 H+ + Uroporphyrinogen III -> 4 CO2 + Coproporphyrinogen III  (cytosol)
   Genes: WP_008198842.1

40. Coproporphyrinogen oxidase (O2 required), EC 1.3.3.3
   Coproporphyrinogen III + 2 H+ + O2 -> 2 CO2 + 2 H2O + Protoporphyrinogen IX  (cytosol)
   Genes: WP_008199977.1 or WP_008203304.1

41. Protoporphyrinogen oxidase (aerobic), EC 1.3.3.4
   1.5 O2 + Protoporphyrinogen IX -> 3 H2O + Protoporphyrin  (cytosol)
   Genes: WP_008198340.1 or WP_008201125.1 or WP_008202650.1

42. Ferrochelatase, EC 4.99.1.1
   Fe2+ + Protoporphyrin -> 2 H+ + Protoheme  (cytosol)
   Genes: WP_008203231.1

43. Oxygen Independent coproporphyrinogen-III oxidase, EC 1.3.99.22
   2 S-Adenosyl-L-methionine + Coproporphyrinogen III -> 2 CO2 + 2 5'-Deoxyadenosine + 2 L-Methionine + Protoporphyrinogen IX  (cytosol)
   Genes: WP_008199510.1

44. 5'-deoxyadenosine nuclosidase
   5'-Deoxyadenosine + H2O -> 5'-deoxyribose + Adenine  (cytosol)

45. O-Phospho-4-hydroxy-L-threonine:2-oxoglutarate aminotransferase, EC 2.6.1.52
   L-Glutamate + 2-Oxo-3-hydroxy-4-phosphobutanoate <-> 2-Oxoglutarate + O-Phospho-4-hydroxy-L-threonine  (cytosol)

46. 4-Hydroxy-L-threonine synthase, EC 4.2.3.1
   H2O + O-Phospho-4-hydroxy-L-threonine -> 4-Hydroxy-L-threonine + Phosphate  (cytosol)
   Genes: WP_008198652.1

47. 4-Hydroxy-L-threonine kinase, EC 2.7.1
   4-Hydroxy-L-threonine + ATP -> ADP + H+ + O-Phospho-4-hydroxy-L-threonine  (cytosol)

48. S-adenosylmethione:2-demethylmenaquinone methyltransferase
   2-Demethylmenaquinone 8 + S-Adenosyl-L-methionine -> S-Adenosyl-L-homocysteine + H+ + Menaquinone 8  (cytosol)
   Genes: WP_008202255.1

49. L-aspartate oxidase
   L-Aspartate + Menaquinone 8 -> H+ + Iminoaspartate + Menaquinol 8  (cytosol)

50. Quinolinate synthase, EC 2.5.1.72
   Dihydroxyacetone phosphate + Iminoaspartate -> 2 H2O + Phosphate + Quinolinate  (cytosol)

51. Nicotinate-nucleotide diphosphorylase (carboxylating), EC 2.4.2.19
   2 H+ + 5-Phospho-alpha-D-ribose 1-diphosphate + Quinolinate -> CO2 + Nicotinate D-ribonucleotide + Diphosphate  (cytosol)
   Genes: WP_008197676.1

52. Aspartate 1-decarboxylase, EC 4.1.1.15
   L-Aspartate + H+ -> Beta-Alanine + CO2  (cytosol)
   Genes: WP_008198192.1

53. Pantothenate synthase, EC 6.3.2.1
   Beta-Alanine + ATP + (R)-Pantoate -> AMP + H+ + (R)-Pantothenate + Diphosphate  (cytosol)
   Genes: WP_008198194.1 or WP_008198738.1

54. Pantothenate kinase, EC 2.7.1.33
   ATP + (R)-Pantothenate -> D-4'-Phosphopantothenate + ADP + H+  (cytosol)
   Genes: WP_008198300.1 or WP_008198349.1

55. Phosphopantothenate-cysteine ligase, EC 6.3.2.5
   D-4'-Phosphopantothenate + CTP + L-Cysteine -> N-((R)-4-Phosphopantothenoyl)-L-cysteine + CMP + H+ + Diphosphate  (cytosol)
   Genes: WP_008202963.1

56. Phosphopantothenoylcysteine decarboxylase, EC 4.1.1.36
   N-((R)-4-Phosphopantothenoyl)-L-cysteine + H+ -> CO2 + Pantetheine 4'-phosphate  (cytosol)
   Genes: WP_008202963.1

57. Pantetheine-phosphate adenylyltransferase, EC 2.7.7.3
   ATP + H+ + Pantetheine 4'-phosphate -> Dephospho-CoA + Diphosphate  (cytosol)
   Genes: WP_008201615.1

58. Dephospho-CoA kinase, EC 2.7.1.24
   ATP + Dephospho-CoA -> ADP + Coenzyme A + H+  (cytosol)
   Genes: WP_008203333.1

59. Cyclic pyranopterin monophosphate synthase, EC 4.1.99.18
   GTP + H2O -> Cyclic pyranopterin monophosphate + Diphosphate  (cytosol)

60. Molybdopterin synthase
   Cyclic pyranopterin monophosphate + Cu2+ + 2 MoaD Protein with thiocarboxylate -> 5 H+ + 2 MoaD Protein with carboxylate + Molybdopterin  (cytosol)

61. Molybdopterin synthase sulfurylase
   ATP + H+ + MoaD Protein with carboxylate -> MoaD Protein with bound AMP + Diphosphate  (cytosol)

62. MoaD sulfuration (nadh, assumed)
   IscS with bound sulfur + MoaD Protein with bound AMP + Nicotinamide adenine dinucleotide - reduced -> AMP + IscS sulfur acceptor protein + MoaD Protein with thiocarboxylate + Nicotinamide adenine dinucleotide  (cytosol)

63. ISC Cysteine desulfuration
   L-Cysteine + IscS sulfur acceptor protein -> L-Alanine + IscS with bound sulfur  (cytosol)
   Genes: WP_008198220.1 or WP_008200837.1

64. Molybdopterin adenylyltransferase, EC 2.7.7.75
   ATP + H+ + Molybdopterin -> Adenylated molybdopterin + Diphosphate  (cytosol)
   Genes: WP_008197931.1

65. Bis-molybdenum cofactor synthase
   Molybdenum cofactor + Adenylated molybdopterin -> AMP + Bis-molybdenum cofactor + Cu2+  (cytosol)
   Genes: WP_008197923.1

66. Bis-molybdopterin guanine dinucleotide synthase (single GDP)
   Bis-molybdenum cofactor + GTP + H+ -> Bis-molybdopterin mono-guanine dinucleotide + Diphosphate  (cytosol)
   Genes: WP_008197924.1

67. Bis-molybdopterin guanine dinucleotide synthase
   Bis-molybdopterin mono-guanine dinucleotide + GTP + H+ -> Bis-molybdopterin guanine dinucleotide + Diphosphate  (cytosol)
   Genes: WP_008197924.1

68. Molybdenum cofactor synthase
   2 H+ + Molybdate + Adenylated molybdopterin -> AMP + Cu2+ + H2O + Molybdenum cofactor  (cytosol)
   Genes: WP_008197923.1

69. 3,4-Dihydroxy-2-butanone-4-phosphate synthase, EC 4.1.99.12
   D-Ribulose 5-phosphate -> 3,4-dihydroxy-2-butanone 4-phosphate + Formate + H+  (cytosol)
   Genes: WP_008201501.1

70. Riboflavin synthase, EC 2.5.1.78
   4-(1-D-Ribitylamino)-5-aminouracil + 3,4-dihydroxy-2-butanone 4-phosphate -> 6,7-Dimethyl-8-(1-D-ribityl)lumazine + 2 H2O + Phosphate  (cytosol)
   Genes: WP_008198247.1

71. Riboflavin synthase, EC 2.5.1.9
   2 6,7-Dimethyl-8-(1-D-ribityl)lumazine -> 4-(1-D-Ribitylamino)-5-aminouracil + Riboflavin  (cytosol)
   Genes: WP_008198247.1

72. Flavin reductase (NAD), EC 1.5.1.41
   H+ + Nicotinamide adenine dinucleotide - reduced + Riboflavin -> Nicotinamide adenine dinucleotide + Reduced riboflavin  (cytosol)
   Genes: WP_008201069.1

73. Riboflavin kinase, EC 2.7.1.26
   ATP + Riboflavin -> ADP + FMN + H+  (cytosol)
   Genes: WP_008200754.1

74. FMN adenylyltransferase, EC 2.7.7.2
   ATP + FMN + H+ -> Flavin adenine dinucleotide oxidized + Diphosphate  (cytosol)
   Genes: WP_008200754.1

75. FMN reductase, EC 1.5.1.42
   FMN + H+ + Nicotinamide adenine dinucleotide - reduced -> Reduced FMN + Nicotinamide adenine dinucleotide  (cytosol)
   Genes: WP_008203162.1

76. Erythrose 4-phosphate dehydrogenase, EC 1.2.1.72
   D-Erythrose 4-phosphate + H2O + Nicotinamide adenine dinucleotide <-> 4-Phospho-D-erythronate + 2 H+ + Nicotinamide adenine dinucleotide - reduced  (cytosol)
   Genes: WP_008200746.1 or WP_008202842.1

77. Erythronate 4-phosphate (4per) dehydrogenase, EC 1.1.1.290
   4-Phospho-D-erythronate + Nicotinamide adenine dinucleotide <-> H+ + Nicotinamide adenine dinucleotide - reduced + 2-Oxo-3-hydroxy-4-phosphobutanoate  (cytosol)
   Genes: WP_008201264.1

78. GDP diphosphokinase, EC 2.7.6.5
   ATP + GDP -> AMP + H+ + Guanosine 3',5'-bis(diphosphate)  (cytosol)
   Genes: WP_008199486.1

79. Guanosine-3',5'-bis(diphosphate) 3'-diphosphatase, EC 3.1.7.2
   H2O + Guanosine 3',5'-bis(diphosphate) -> GDP + Diphosphate  (cytosol)
   Genes: WP_040302489.1

80. Glutathione oxidoreductase, EC 1.8.1.7
   Oxidized glutathione + H+ + Nicotinamide adenine dinucleotide phosphate - reduced <-> 2 Reduced glutathione + Nicotinamide adenine dinucleotide phosphate  (cytosol)

81. Glutathione hydralase (periplasmic), EC 3.4.19, 3.4.19.13
   Reduced glutathione + H2O -> Cys-Gly + L-Glutamate  (periplasm)
   Genes: WP_008200521.1

82. GTP cyclohydrolase I, EC 3.5.4.16
   GTP + H2O -> 2-Amino-4-hydroxy-6-(erythro-1,2,3-trihydroxypropyl)dihydropteridine triphosphate + Formate + H+  (cytosol)
   Genes: WP_040302914.1

83. Dihydroneopterin triphosphate pyrophosphatase, EC 3.6.1.67
   2-Amino-4-hydroxy-6-(erythro-1,2,3-trihydroxypropyl)dihydropteridine triphosphate + H2O -> Dihydroneopterin monophosphate + H+ + Diphosphate  (cytosol)
   Genes: WP_008198900.1 or WP_008199253.1 or WP_008199501.1 or WP_008201459.1 or WP_008201618.1

84. Dihydroneopterin monophosphate dephosphorylase, EC 3.6.1.-
   Dihydroneopterin monophosphate + H2O -> Dihydroneopterin + Phosphate  (cytosol)
   Genes: WP_008198900.1 or WP_008199501.1

85. Dihydroneopterin aldolase reversible, EC 4.1.2.25
   Dihydroneopterin <-> 6-hydroxymethyl dihydropterin + Glycolaldehyde  (cytosol)
   Genes: WP_008199426.1

86. 6-hydroxymethyl-dihydropterin pyrophosphokinase, EC 2.7.6.3
   6-hydroxymethyl dihydropterin + ATP -> 6-hydroxymethyl-dihydropterin pyrophosphate + AMP + H+  (cytosol)
   Genes: WP_008198919.1

87. GTP cyclohydrolase II (25drapp), EC 3.5.4.25
   GTP + 3 H2O -> 2,5-Diamino-6-(ribosylamino)-4-(3H)-pyrimidinone 5'-phosphate + Formate + 2 H+ + Diphosphate  (cytosol)
   Genes: WP_008201501.1

88. Diaminohydroxyphosphoribosylaminopryrimidine deaminase (25drapp), EC 3.5.4.26
   2,5-Diamino-6-(ribosylamino)-4-(3H)-pyrimidinone 5'-phosphate + H+ + H2O -> 5-Amino-6-(5'-phosphoribosylamino)uracil + Ammonium  (cytosol)
   Genes: WP_008197787.1

89. 5-amino-6-(5-phosphoribosylamino)uracil reductase, EC 1.1.1.193
   5-Amino-6-(5'-phosphoribosylamino)uracil + H+ + Nicotinamide adenine dinucleotide phosphate - reduced -> 5-Amino-6-(5'-phosphoribitylamino)uracil + Nicotinamide adenine dinucleotide phosphate  (cytosol)
   Genes: WP_008197787.1

90. Pyrimidine phosphatase, EC 3.1.3.-
   5-Amino-6-(5'-phosphoribitylamino)uracil + H2O -> 4-(1-D-Ribitylamino)-5-aminouracil + Phosphate  (cytosol)
   Genes: WP_008201435.1

91. GTP diphosphokinase, EC 2.7.6.5
   ATP + GTP -> AMP + Guanosine 3'-diphosphate 5'-triphosphate + H+  (cytosol)
   Genes: WP_008199486.1

92. Guanosine 3'-diphosphate 5'-triphosphate 3'-diphosphatase, EC 3.1.7.2
   Guanosine 3'-diphosphate 5'-triphosphate + H2O -> GTP + Diphosphate  (cytosol)
   Genes: WP_040302489.1

93. Isochorismate synthase, EC 5.4.4.2
   Chorismate <-> Isochorismate  (cytosol)
   Genes: WP_008201843.1

94. 3-methyl-2-oxobutanoate hydroxymethyltransferase, EC 2.1.2.11
   3-Methyl-2-oxobutanoate + H2O + 5,10-Methylenetetrahydrofolate -> 2-Dehydropantoate + 5,6,7,8-Tetrahydrofolate  (cytosol)
   Genes: WP_008198674.1

95. 2-dehydropantoate 2-reductase, EC 1.1.1.169
   2-Dehydropantoate + H+ + Nicotinamide adenine dinucleotide phosphate - reduced -> Nicotinamide adenine dinucleotide phosphate + (R)-Pantoate  (cytosol)

96. NAD diphosphatase, EC 3.6.1.9
   H2O + Nicotinamide adenine dinucleotide -> AMP + 2 H+ + NMN  (cytosol)
   Genes: WP_040302925.1

97. Nicotinamide-nucleotide adenylyltransferase, EC 2.7.7.18
   ATP + H+ + NMN -> Nicotinamide adenine dinucleotide + Diphosphate  (cytosol)
   Genes: WP_008198007.1 or WP_008203078.1

98. NAD kinase, EC 2.7.1.23
   ATP + Nicotinamide adenine dinucleotide -> ADP + H+ + Nicotinamide adenine dinucleotide phosphate  (cytosol)
   Genes: WP_008203359.1

99. NAD synthase (nh3), EC 6.3.1.5
   ATP + Deamino-NAD+ + Ammonium -> AMP + H+ + Nicotinamide adenine dinucleotide + Diphosphate  (cytosol)
   Genes: WP_008200517.1 or WP_008201742.1

100. Nmn hydrolysis, EC 3.1.3.5
   H2O + NMN -> Phosphate + N Ribosylnicotinamide C11H15N2O5  (extracellular space)
   Genes: WP_008199479.1

101. Nicotinamidase, EC 3.5.1.19
   H2O + Nicotinamide -> Nicotinate + Ammonium  (cytosol)
   Genes: WP_008200324.1 or WP_008200809.1

102. Nicotinic acid mononucleotide pyrophosphorylase, EC 6.3.4.21
   ATP + H2O + Nicotinate + 5-Phospho-alpha-D-ribose 1-diphosphate -> ADP + Nicotinate D-ribonucleotide + Phosphate + Diphosphate  (cytosol)
   Genes: WP_008200323.1

103. Ribosylnicotinamide kinase, EC 2.7.1.22
   ATP + N Ribosylnicotinamide C11H15N2O5 -> ADP + H+ + NMN  (cytosol)
   Genes: WP_008198007.1 or WP_008200822.1

104. O-succinylbenzoate-CoA synthase, EC 4.2.1.113
   2-Succinyl-6-hydroxy-2,4-cyclohexadiene-1-carboxylate -> H2O + O-Succinylbenzoate  (cytosol)
   Genes: WP_008199956.1

105. O-succinylbenzoate-CoA ligase, EC 6.2.1.26
   ATP + Coenzyme A + O-Succinylbenzoate -> AMP + Diphosphate + O-Succinylbenzoyl-CoA  (cytosol)
   Genes: WP_008199732.1

106. Naphthoate synthase, EC 4.1.3.36
   O-Succinylbenzoyl-CoA -> Coenzyme A + 1,4-Dihydroxy-2-naphthoate  (cytosol)
   Genes: WP_008199734.1

107. Thiamine kinase, EC 2.7.1.89
   ATP + Thiamin -> ADP + H+ + Thiamin monophosphate  (cytosol)

108. Thiamine-phosphate kinase, EC 2.7.4.16
   ATP + Thiamin monophosphate -> ADP + Thiamine diphosphate  (cytosol)
   Genes: WP_008201867.1

109. Iron-sulfur cluster damage (peroxide, spontaneous)
   2 [4Fe-4S] iron-sulfur cluster + 2 H+ + Hydrogen peroxide -> 2 [3Fe-4S] damaged iron-sulfur cluster + 2 Fe3+ + 2 H2O  (cytosol)
   Genes: none (spontaneous)

110. Iron-sulfur cluster repair
   [3Fe-4S] damaged iron-sulfur cluster + Fe2+ -> [4Fe-4S] iron-sulfur cluster  (cytosol)
   Genes: WP_008202856.1